A KEGG organism pathway
Organism: Xiphias gladius (swordfish) (Eukaryotes > Animals > Fishes > other Teleostei)
Derived from the reference map by orthology, which does not show that the pathway is active here.

[Interactions and regulation (reference wiring, genes placed by orthology)]
* vamp2 group (vamp2, vamp3, 120783994 [VAMP1], 120786432 [VAMP2]) activates the complex of 120795327 [SNAP23] + stx1a group (stx1a, stx3b, stx1b, stx3a, stx2b, stx4, 120805951 [STX1B_2_3]).
* vamp4 activates the complex of 120795327 [SNAP23] + stx1a group.
* vamp4 activates the complex of stx16 + stx6 + vti1a/vti1b.
* ykt6 activates the complex of vti1a/vti1b + stx8 + stx7l.
* bet1/bet1l activates the complex of sec22bb/sec22ba + gosr2 + stx5a.
* sec22bb/sec22ba activates the complex of bnip1a/bnip1b + use1 + stx18.

[Genes]
* stx1a (120791992): syntaxin 1A [K04560]
* stx3b (120785232): syntaxin-3a isoform X1 [K08486]
* stx1b (120788339): syntaxin-1B [K08486]
* stx3a (120800014): syntaxin-3 [K08486]
* stx2b (120804984): syntaxin-2 isoform X1 [K08486]
* 120805951: syntaxin-2-like isoform X1 [K08486]
* 120788806: syntaxin 11 [K08487]
* stx11a (120795319): syntaxin 11 [K08487]
* stx19 (120801120): syntaxin 11 [K08487]
* stx7l (120789415): syntaxin-7 [K08488]
* stx16 (120807201): syntaxin 16 [K08489]
* stx5a (120785576): syntaxin 5 [K08490]
* stx17 (120783803): syntaxin-17 [K08491]
* stx18 (120783156): syntaxin 18 [K08492]
* vti1a (120794349): vesicle transport through interaction with t-SNAREs 1 [K08493]
* vti1b (120795188): vesicle transport through interaction with t-SNAREs 1 [K08493]
* gosr1 (120792355): Golgi SNAP receptor complex member 1 [K08495]
* 120803015: Golgi SNAP receptor complex member 1 [K08495]
* gosr2 (120788414): Golgi SNAP receptor complex member 2 [K08496]
* bnip1a (120785609): protein transport protein SEC20 [K08497]
* bnip1b (120802269): protein transport protein SEC20 [K08497]
* stx6 (120790420): syntaxin 6 [K08498]
* stx8 (120800495): syntaxin 8 [K08501]
* bet1 (120786755): blocked early in transport 1 [K08504]
* bet1l (120793343): blocked early in transport 1 [K08504]
* use1 (120790367): unconventional SNARE in the endoplasmic reticulum protein 1 [K08507]
* 120795327: synaptosomal-associated protein 23-like isoform X1 [K08508]
* snap29 (120804714): synaptosomal-associated protein 29 [K08509]
* 120783994: vesicle-associated membrane protein 1 [K08510]
* 120805699: vesicle-associated membrane protein 8 [K08512]
* si:ch73-234b20.5 (120806181): vesicle-associated membrane protein 8 isoform X1 [K08512]
* vamp4 (120790904): vesicle-associated membrane protein 4 [K08513]
* vamp5 (120805831): vesicle-associated membrane protein 5 [K08514]
* vamp7 (120784923): vesicle-associated membrane protein 7 [K08515]
* ykt6 (120804740): synaptobrevin homolog YKT6 [K08516]
* sec22bb (120790639): vesicle transport protein SEC22 [K08517]
* sec22ba (120798599): vesicle transport protein SEC22 [K08517]
* stx4 (120794551): syntaxin-4 [K13502]
* 120786432: vesicle-associated membrane protein 2 [K13504]
* vamp2 (120802199): vesicle-associated membrane protein 2 [K13504]
* vamp3 (120782969): vesicle-associated membrane protein 3 [K13505]

This pathway is SNARE interactions in vesicular transport - Xiphias gladius (swordfish).
KEGG pathway xgl04130
Class: Genetic Information Processing > Folding, sorting and degradation
